Organism: Carica papaya
Source: MapMan bin assignment (PLAZA 5.0)

Genes assigned to this bin (1):
- Cpa.g.sc9.358

MapMan bin: Cell cycle organisation > organellar DNA replication > RNA primer removal > mitochondrial RNA exonuclease
Identifier: 13.5.6.2
Parent bin: Cell cycle organisation > organellar DNA replication > RNA primer removal
